Vancomycin resistance - Legionella longbeachae
KEGG pathway llo01502
Organism: Legionella longbeachae (Prokaryotes > Bacteria > other Gammaproteobacteria > Legionella)
Derived from the reference map by orthology, which does not show that the pathway is active here.
Class: Human Diseases > Drug resistance: antimicrobial

Vancomycin (VCM) is a glycopeptide antibiotic agent that inhibits the synthesis of peptidolgycan in the production of bacterial cell walls. It is active in most Gram-positive bacteria and acts by binding to the D-Ala-D-Ala C-terminus of pentapeptide, thus blocking the addition of subunits to the peptidoglycan backbone. The resistance to VCM was first described among enterococci in the late 1980s in Europe. Subsequently, vancomycin-resistant enteococci (VRE) have been observed in many countries. The genes encoding resistance are carried on plasmids that can tranfer themselves from cell to cell and on tranponsons that can jump from plamids to the chromosome. Up to now, at least six resistance operon types are characterized, namely VanA, VanB, VanC, VanD, VanE and VanG. The VanA and VanB operons are detected on plasmids or in the chromosome, whereas the rest are found in the chromosome. In addition, Streptomyces, which is non-pathogenic, non-glycopeptide-producing actinomycete, also shows high-level resistance to VCM. In Streptomyces, novel genes (vanK and vanJ) are characterized with no counterparts found in the resistance clusters of pathogenic bacteria. The expression of vancomycin resistance pathway is induced by the VanS-VanR two component system, and D-Ala-D-Lac or D-Ala-D-Ser dipsipeptides are formed in place of D-Ala-D-Ala dipeptide. Thus, VCM cannot bind to pentadepsipeptide[D-Lac] or pentadepsipeptide[D-Ser]. The D-Ala-D-Lac variation shows high levels of resistance to VCM, especially in VanA type, wheras the D-Ala-D-Ser variation shows low levels of resistance. The modified pepidoglycan can interact with cross-linking enzymes (PBPs), thus cell wall is successfully formed.

Genes
- LLO_1611: putative D-alanyl-D-alanine dipeptidase [K08641; EC 3.4.13.22]
- LLO_1639: hypothetical protein [K08641; EC 3.4.13.22]
- LLO_2675: putative D-alanyl-D-alanine dipeptidase [K08641; EC 3.4.13.22]
- LLO_2917: putative D-alanyl-D-alanine dipeptidase [K08641; EC 3.4.13.22]
- ddlA (LLO_2754): D-alanine--D-alanine ligase A [K01921; EC 6.3.2.4]
- alr (LLO_0836): alanine racemase 1, PLP-binding, biosynthetic [K01775; EC 5.1.1.1]
- LLO_2162: putative alanine racemase [K01798; EC 5.1.1.1, 6.3.2.10]
- murF (LLO_2760): UDP-N-acetylmuramoyl-tripeptide--D-alanyl-D-alanine ligase [K01929; EC 6.3.2.10]
- mraY (LLO_2759): Phospho-N-acetylmuramoyl-pentapeptide-transferase [K01000; EC 2.7.8.13]
- murG (LLO_2051): UDP-N-acetylglucosamine-N-acetylmuramyl-(pentapeptide)pyrophosphoryl-undecaprenol N-acetylglucosamine transferase [K02563; EC 2.4.1.227]
